Cytoskeleton organisation > actin and tubulin folding > CCT chaperonin folding complex > subunit beta (CCT2)
Eragrostis curvula, MapMan bin assignment (PLAZA 5.0)

Identifier: 20.3.1.2
Parent bin: Cytoskeleton organisation > actin and tubulin folding > CCT chaperonin folding complex

Genes assigned to this bin (3):
- EJB05_05934
- EJB05_15786
- EJB05_53390
